A KEGG organism pathway
Organism: 'Nostoc azollae' 0708 (Prokaryotes > Bacteria > Cyanobacteriota > Trichormus)
The steps and any description are KEGG's general ones. This genome's genes are matched to them by orthology.
Only part of this genome's gene assignments is listed here.

Genes:
  Aazo_1071: polyribonucleotide nucleotidyltransferase [K00962; EC 2.7.7.8]
  Aazo_4457: crossover junction endodeoxyribonuclease RuvC [K01159; EC 3.1.21.10]
  Aazo_2896: replicative DNA helicase [K02314; EC 5.6.2.3]
  Aazo_3686: DNA primase [K02316; EC 2.7.7.101]
  Aazo_0136: DNA polymerase I [K02335; EC 2.7.7.7]
  Aazo_4135: DNA polymerase III, alpha subunit [K02337; EC 2.7.7.7]
  Aazo_4439: nucleic acid binding OB-fold tRNA/helicase-type [K02337; EC 2.7.7.7]
  Aazo_2082: DNA polymerase III subunit beta [K02338; EC 2.7.7.7]
  Aazo_3538: DNA polymerase III subunit delta [K02340; EC 2.7.7.7]
  Aazo_3025: DNA polymerase III subunit delta' [K02341; EC 2.7.7.7]
  Aazo_4353: DNA polymerase III subunit gamma/tau [K02343; EC 2.7.7.7]
  Aazo_0865: single-strand DNA-binding protein [K03111]
  Aazo_0696: DNA repair protein SbcC/Rad50 [K03546]
  Aazo_3309: DNA repair protein SbcD/Mre11 [K03547]
  Aazo_1892: holliday junction DNA helicase RuvB [K03551; EC 5.6.2.4]
  Aazo_0721: recombination protein RecA [K03553]
  Aazo_2539: DNA repair protein RecO (recombination protein O) [K03584]
  Aazo_1772: DNA replication and repair protein RecF [K03629]
  Aazo_3647: DNA repair protein RecN (Recombination protein N) [K03631]
  Aazo_1570: ATP-dependent DNA helicase RecQ [K03654; EC 5.6.2.4]
  Aazo_4880: ATP-dependent DNA helicase RecG [K03655; EC 5.6.2.4]
  Aazo_4314: UvrD/REP helicase [K03657; EC 5.6.2.4]
  Aazo_3986: primosomal protein N' (replication factor Y) (superfamily II helicase) [K04066; EC 5.6.2.4]
  Aazo_3680: recombination protein RecR [K06187]

Name of this pathway: Homologous recombination - 'Nostoc azollae' 0708
KEGG pathway naz03440
Class: Genetic Information Processing > Replication and repair
